Cyanoamino acid metabolism - Pusillibacter faecalis
KEGG pathway pfaa00460
Organism: Pusillibacter faecalis (Prokaryotes > Bacteria > Clostridia > Pusillibacter)
The steps and any description are KEGG's general ones. This genome's genes are matched to them by orthology.
Class: Metabolism > Metabolism of other amino acids

## Reactions
L-Aspartate => L-Asparagine. ATP + L-Aspartate + Ammonia <=> AMP + Diphosphate + L-Asparagine (R00483, EC 6.3.1.1). Catalysed by aspartate--ammonia ligase: asnA (MM59RIKEN_33520).
L-Asparagine => L-Aspartate. L-Asparagine + H2O <=> L-Aspartate + Ammonia (R00485, EC 3.5.1.1). Catalysed by L-asparaginase: ansA (MM59RIKEN_08220).
Glycine <=> L-Serine. 5,10-Methylenetetrahydrofolate + Glycine + H2O <=> Tetrahydrofolate + L-Serine (R00945, EC 2.1.2.1). Catalysed by glycine hydroxymethyltransferase: glyA (MM59RIKEN_03790).
